L-alanine degradation via dehydrogenase pathway in Amycolatopsis decaplanina DSM 44594

Class: Amino-acid degradation. Proteins placed by automatic annotation (unreviewed entries).

Sub-pathway: NH(3) and pyruvate from L-alanine
Step 1 of 1: alanine dehydrogenase (EC 1.4.1.1). Genes: H074_26577 (M2YKA2), H074_30233 (M2YX84)
  L-alanine + NAD(+) + H2O = pyruvate + NH4(+) + NADH + H(+) [RHEA:18405]
